Coenzyme metabolism > chlorophyll metabolism > chlorophyll catabolism > chlorophyll b reductase complex > component NOL
Zostera marina, MapMan bin assignment (PLAZA 5.0)

Identifier: 7.13.2.4.2
Parent bin: Coenzyme metabolism > chlorophyll metabolism > chlorophyll catabolism > chlorophyll b reductase complex

Genes assigned to this bin (1):
- Zosma05g32990
